Purine biosynthesis in Zymobacter palmae IAM14233

Genome GCF_003610015.1 (Gammaproteobacteria); 17 of 20 orthologous groups present.

- PurF, Glutamine phosphoribosylpyrophosphate amidotransferase (COG0034; EC 2.4.2.14): ZBT109_RS09570 (WP_027704656.1, 470 aa)
- PurD, Phosphoribosylamine-glycine ligase (COG0151; EC 6.3.4.13): ZBT109_RS09555 (WP_027704653.1, 422 aa)
- PurN, Folate-dependent phosphoribosylglycinamide formyltransferase (COG0299; EC 2.1.2.2): ZBT109_RS04640 (WP_027706074.1, 238 aa), ZBT109_RS09560 (WP_051523688.1, 203 aa)
- PurU, Formyltetrahydrofolate hydrolase (COG0788; EC 3.5.1.10): ZBT109_RS04730 (WP_027706090.1, 281 aa)
- PurL1, Phosphoribosylformylglycinamidine (FGAM) synthase, synthetase domain (COG0046; EC 6.3.5.3): ZBT109_RS09575 (WP_027704657.1, 741 aa)
- PurL2, Phosphoribosylformylglycinamidine (FGAM) synthase, glutamine amidotransferase domain (COG0047; EC 6.3.5.3): ZBT109_RS09580 (WP_027704658.1, 227 aa)
- PurS, Phosphoribosylformylglycinamidine (FGAM) synthase, PurS subunit (COG1828; EC 6.3.5.3): ZBT109_RS09585 (WP_027704659.1, 91 aa)
- PurM, Phosphoribosylaminoimidazole (AIR) synthetase (COG0150; EC 6.3.3.1): ZBT109_RS09565 (WP_051523689.1, 363 aa)
- PurK, Phosphoribosylaminoimidazole carboxylase (NCAIR synthetase) (COG0026; EC 6.3.4.18): ZBT109_RS09595 (WP_051523690.1, 387 aa)
- PurE, Phosphoribosylcarboxyaminoimidazole (NCAIR) mutase (COG0041; EC 5.4.99.18): ZBT109_RS09600 (WP_027704662.1, 162 aa)
- PurC, Phosphoribosylaminoimidazole-succinocarboxamide (SAICAR) synthase (COG0152; EC 6.3.2.6): ZBT109_RS09590 (WP_038277753.1, 239 aa)
- PurB, Adenylosuccinate lyase (COG0015; EC 4.3.2.2): ZBT109_RS00760 (WP_145984457.1, 65 aa), ZBT109_RS02530 (WP_027704879.1, 460 aa)
- PurH, Phosphoribosylaminoimidazolecarboxamide formyltransferase (AICAR transformylase) (COG0138; EC 2.1.2.3): ZBT109_RS07005 (WP_027705780.1, 530 aa)
- PurA, Adenylosuccinate synthase (COG0104; EC 6.3.4.4): ZBT109_RS09135 (WP_027704937.1, 431 aa)
- GuaB, IMP dehydrogenase/GMP reductase (COG0516; EC 1.1.1.205): ZBT109_RS08670 (WP_027706021.1, 488 aa)
- GuaA1, GMP synthase, glutamine amidotransferase domain (COG0518; EC 6.3.5.2): ZBT109_RS06550 (WP_027705709.1, 241 aa), ZBT109_RS08665 (WP_027706020.1, 524 aa)
- GuaA2, GMP synthase, PP-ATPase domain/subunit (COG0519; EC 6.3.5.2): ZBT109_RS08665 (WP_027706020.1, 524 aa)
Not found in this genome: PurT (COG0027), PurP (COG1759), PurO (COG3363)
